Organism: Oryza brachyantha
Source: MapMan bin assignment (PLAZA 5.0)

Genes assigned to this bin (2):
- LOC102703691 (eukaryotic translation initiation factor 5-like)
- LOC102703975 (eukaryotic translation initiation factor 5-like)

MapMan bin: Protein biosynthesis > translation initiation > Pre-Initiation Complex (PIC) module > eIF2 Met-tRNA binding factor activity > eIF2-GTP hydrolysis activating factor (eIF5)
Identifier: 17.4.1.2.2
Parent bin: Protein biosynthesis > translation initiation > Pre-Initiation Complex (PIC) module > eIF2 Met-tRNA binding factor activity
